One subsystem of AGORA2 Edwardsiella tarda FL6 60, a genome-scale metabolic model of Edwardsiella tarda FL6 60, version 2.01: 6 reactions and 11 genes.

1. Formate Dehydrogenase, EC 1.2.1.2
   Formate + NAD+ → CO2 + NADH  (cytosol)
   Genes: 6666666.59001.peg.3173 or 6666666.59001.peg.2206 or 6666666.59001.peg.3172 or (6666666.59001.peg.3170 or 6666666.59001.peg.3171 or 6666666.59001.peg.3169) or 6666666.59001.peg.3168

2. Glycolate dehydrogenase (NAD), EC 1.1.1.26
   glyoxylate + H+ + NADH → glycolate + NAD+  (cytosol)
   Genes: 6666666.59001.peg.1360 and 6666666.59001.peg.1360

3. Glycolate Dehydrogenase (NADP), EC 1.1.1.79
   glyoxylate + H+ + NADPH → glycolate + NADP+  (cytosol)
   Genes: 6666666.59001.peg.1360 and 6666666.59001.peg.1360

4. hydroxypyruvate isomerase, EC 5.3.1.22
   3-hydroxypyruvate ⇌ 2-Hydroxy-3-oxopropanoate  (cytosol)
   Genes: 6666666.59001.peg.1808

5. lacaldehyde reductase (S-propane-1,2-diol forming), EC 1.1.1.77
   H+ + (S)-lactaldehyde + NADH ⇌ (S)-propane-1,2-diol + NAD+  (cytosol)
   Genes: 6666666.59001.peg.262

6. Phosphoglycolate Phosphatase, EC 3.1.3.18
   2-phosphonatoglycolate(3-) + H2O → glycolate + phosphate  (cytosol)
   Genes: 6666666.59001.peg.3090

Genes: 6666666.59001.peg.3173, 6666666.59001.peg.2206, 6666666.59001.peg.3172, 6666666.59001.peg.3170, 6666666.59001.peg.3171, 6666666.59001.peg.3169, 6666666.59001.peg.3168, 6666666.59001.peg.1360, 6666666.59001.peg.1808, 6666666.59001.peg.262, 6666666.59001.peg.3090

Subsystem: Glyoxylate and dicarboxylate metabolism